Nitrate reduction (denitrification) in Alcaligenes pakistanensis

Class: Nitrogen metabolism. Proteins placed by automatic annotation (unreviewed entries).

Sub-pathway: dinitrogen from nitrate
Step 2 of 4: nitrite reductase (NO-forming) (EC 1.7.2.1). Genes: GCM10010096_20770 (A0A8H9IIB4)
  nitric oxide + Fe(III)-[cytochrome c] + H2O = Fe(II)-[cytochrome c] + nitrite + 2 H(+) [RHEA:15233]
Step 4 of 4: nitrous-oxide reductase (EC 1.7.2.4). Genes: nosZ (GCM10010096_22990, A0A8H9IMA8)
  N2 + 2 Fe(III)-[cytochrome c] + H2O = nitrous oxide + 2 Fe(II)-[cytochrome c] + 2 H(+) [RHEA:43108]
